Organism: Sinocyclocheilus rhinocerous. Proteins placed by automatic annotation (unreviewed entries).

Sub-pathway: (R)-lactate from methylglyoxal
Step 1 of 2: lactoylglutathione lyase (EC 4.4.1.5). Genes: glo1 (A0A673J4U0), LOC107734292 (A0A673JJV0)
  (R)-S-lactoylglutathione = methylglyoxal + glutathione [RHEA:19069]

Pathway: methylglyoxal degradation (secondary metabolite metabolism) in Sinocyclocheilus rhinocerous.
